C4 acid pathway in Gossypium darwinii

Class: Photosynthesis. Proteins placed by automatic annotation (unreviewed entries).

Member: glycine transaminase (EC 2.6.1.4); alanine--glyoxylate transaminase (EC 2.6.1.44). Genes: ES288_A03G168100v1 (A0A5D2H5F4)
  glycine + 2-oxoglutarate = glyoxylate + L-glutamate [RHEA:14089]
  glyoxylate + L-alanine = glycine + pyruvate [RHEA:24248]
Member: alanine--glyoxylate transaminase (EC 2.6.1.44); glycine transaminase (EC 2.6.1.4). Genes: ES288_D02G198900v1 (A0A5D2DI53)
  glyoxylate + L-alanine = glycine + pyruvate [RHEA:24248]
  glycine + 2-oxoglutarate = glyoxylate + L-glutamate [RHEA:14089]
Other members. Genes: ES288_D13G072800v1 (A0A5D1ZY55), ES288_D13G158200v1 (A0A5D2A146), ES288_D13G183200v1 (A0A5D2A344), ES288_D10G057000v1 (A0A5D2AWY1), ES288_D10G150200v1 (A0A5D2AYT1), ES288_D05G154300v1 (A0A5D2CFV3), ES288_A10G057800v1 (A0A5D2EYL5), ES288_A05G150600v1 (A0A5D2GFH8)
